Organism: Mus musculus (translated from human by orthology)
Evidence: text mining, prediction, high-throughput screens or automatic expansion of pathway diagrams; not curated as such by hand

Text-mined or predicted regulation:
Transcription factors without a cited paper, each regulates transcription of [this gene product]: Ctcf [PAZAR, DoRothEA confidence D]

Target: Myadml2
Identifier: Q08AU7
Protein name: Myeloid-associated differentiation marker-like protein 2